Primary focal segmental glomerulosclerosis (FSGS)
Organism: Gallus gallus. WikiPathways WP2572.
This pathway was inferred from Homo sapiens pathway WP2572.gpml (WP2572_r138682) with a 83.0% conversion rate.
Classified as: focal segmental glomerulosclerosis; kidney failure pathway; glomerular capillary endothelial cell; glomerular visceral epithelial cell

Primary or idiopathic focal segmental glomerulosclerosis (FSGS) is a cause of nephrotic syndrome in children and adolescents.  It is also an important cause of end stage renal disease in adults. FSGS is mainly associated with foot process effacement, proliferation of mesangial, endothelial and epithelial cells in the early stages followed by collapse of glomerular capillaries leading to scarring. It may lead to dramatic manifestations such as proteinuria, hypoaluminemia, and hypertension. Also, there are many inheritable genetic abnormalities that can cause podocyte damage of FSGS caused by mutations in proteins that are important for podocyte function. The genes include CD2AP, MYO1E, WNT1, and LAMB2.
On the far left, the diagram illustrates molecular interactions between a normal podocyte and matrix interactions. ACTN4 and SYNPO and DAG1 interacting with AGRN associate with the actin cytoskeleton; these actin associated proteins might play a role in maintaining podocyte and GBM architecture. DAG1 binds to UTRN, which in turn binds an actin filament, thus completing the link between the actin-based cytoskeleton and the extracellular matrix. Podocyte foot processes are anchored to the glomerular basement membrane (GBM) via ITGB1 and ITGA3 integrin complex and DAG1-UTRN complex. Transmembrane proteins such as LAMA5 and CD151 bind to ITGB1 and ITGA3, respectively. The intracellular integrins combine with cytoskeletal via intermediates which include TLN1, VCL, and PAX complex and the ILK, PARVA, and LIMS1 complex. (Guanghua Hu et. al 2013 - Biomedicine and Aging Pathology vol 3)
Upon primary podocyte injury, there are multiple pathways involved in podocyte injury. "Sustaining NPHS1 and phosphorylation might contribute to both anti-apoptotic signaling and actin polymerization. The CD80 pathway may be targeted by TLR4 or blocking the binding of B7-1 to slit diaphragm structure proteins such as KIRREL2/3. PLAUR could be inhibited by interfering with binding of PLAUR and ITGAV/B3 integrin, inhibiting ITGB3 integrin activation, or inhibiting binding of ITGAV/B3 integrin to VTN. The notch pathway can be targeted by interfering with its upstream activation by blocking the TGF-β1 effect, inhibiting γ-secretase, which is required for proteolytic receptor activation, or interfering with target gene transcription." (Reiser J. et al 2010 - Kidney Int vol 77) Post podocyte development, increased activation of NOTCH1 and WNT/CTNNB1 activities contribute to glomerulosclerosis. Expression of JAG1 on the ligand-expressing cell induces proteolytic cleavage of the Notch receptor on the signal-receiving cell, releasing the NOTCH1. DKK1 inhibits WNT1 binding to LRP5/6. By inhibiting the destruction of CTNNB1, CTNNB1 is stablilized. "The CTSL pathway could be targeted by specifically inhibiting CTSL expression or activity, shifting the equilibrium of SYNPO toward the phosphorylated form by inhibiting calcineurin-mediated dephosphorylation or enhancing PKA or CAMK2B-mediated phosphorylation, protecting SYNPO and DNM1 by compounds that bind to the CTSL cleavage site, or delivering cleavage-resistant SYNPO and DNM1 mutants." (Reiser J. et al 2010 - Kidney Int vol 77)
The destruction of podocyte's cytoskeleton architecture leads to lose of normal podocyte epitopes such as VIM, SYNPO, and WT1, and lose of cyclin-dependent kinase inhibitors CDKN1C and CDKN1B. Also, podocytes acquire proliferation of CDKN1A. This leads to podocytopenia which have been shown to cause primary FSGS and then followed by end-stage renal disease (ESRD). FSGS is also induced by microRNA-193a and its downregulation of WT1, destroying podocyte foot processes.
There is insufficient evidence that segmental glomerular lesions can be caused by other drugs or toxins, apart from some used experimentally such as doxorubicin and puromycin aminonucleoside. 
Treatments such as steroids, high-dose cyclosporine, ritxuximab can reduce proteinuria based on their immunosuppressive properties and through stabilization of the podocyte actin cytoskeleton. 

Proteins on this pathway have targeted assays available via the CPTAC Assay Portal.

How the pathway is wired (the order is not curated; it follows the arrows of the diagram):
1. MYO1E -- NPHS1
2. MICRORNA 193A [nucleus] inhibits WT1
3. (CD2AP, FAT1, PODXL, NPHS1, WT1) leads to STABILIZES PODOCYTE CYTOSKELETON
4. MYH9 -- LMX1B
5. TT catalyses TT
6. DKK1 leads to DESTRUCTION OF PODOCYTE ARCHITECTURE
7. DKK1 inhibits WNT1
8. DESTRUCTION OF PODOCYTE ARCHITECTURE leads to SYNPO
9. CsA inhibits SYNPO
10. (VCL, PTK2, SYNPO, ACTN4, LIMS1, TLN1, ILK, DAG1, PARVA, UTRN) leads to PRIMARY INJURY
11. PRIMARY INJURY leads to (TLR4, IRF6, RITUXIMAB, MYCOPHENOLATE MOFETIL, CD80)
12. (PTPRO, KRT8, CDKN1B, CR1, PAX2, PODXL, CDKN1C, MME, VIM, CDKN1A, PCNA, MKI67, CDH2, CLDN1, WT1, SYNPO) leads to PODOCYTOPENIA
13. PODOCYTOPENIA leads to PRIMARY FSGS
14. PRIMARY FSGS leads to End stage renal disease
15. ANTICLA4 leads to CD80
16. RITUXIMAB leads to (TLR4, IRF6, RITUXIMAB, MYCOPHENOLATE MOFETIL, CD80)
17. NCK1 leads to P13K
18. NCK1 leads to ACTIN
19. P13K leads to AKT1
20. AKT1 is converted to APOPTOSIS
21. MYCOPHENOLATE MOFETIL leads to CD80
22. FYN leads to NPHS1
23. NOTCH1 leads to CTNNB1 (dashed line)
24. CTNNB1 leads to NOTCH1 (dashed line)
25. CALCIUM leads to CALCINEURIN
26. CALCIUM leads to CALCIUM

Also drawn, without a connecting line: (COL4A5, COL4A3, COL4A4); NEPHRIN; NPHS2; PLCE1; CD2AP; ACTN4; TRPC6; FORMIN INF2; INF2; MYO1E; LMX1B; SCARB2; CD151; PODXL; ITGB4; NPHS1; LAMB2; FAT1; MT-TL1; WT1; RPL37A; MYH9; PCNA [nucleus]; IRF6; YWHAQ; CTSL; MKI67 [nucleus]; CAMK2B; VIM; LRP5; LRP6; TLR4; NOTCH1; PTPRO; CDKN1A; MME; PAX2; SYNPO [extracellular region]; CR1; KRT8; CDH2; CLDN1; UTRN [extracellular region]; PLCG1; VCL [extracellular region]; LIMS1 [extracellular region]; CDKN1C; ILK [extracellular region]; CDKN1B; TLN1 [extracellular region]; ITGAV; DAG1 [extracellular region]; ITGB3; TGFB1; ITGA3; VTN

Members (71): ITGAV, TLR4, CAMK2B, AKT1, DNM1, KIRREL3, ITGB3, VCL, JAG1, NCK1, CD151, CTSL, PTPRO, LAMA5, DKK1, FYN, PTK2, IRF6, VTN, YWHAQ, SYNPO, TGFB1, AGRN, CD2AP, KRT8, NPHS2, LAMB2, NPHS1, PLCG1, CDKN1B, CR1, PAX2, PODXL, LMX1B, MYO1E, SCARB2, FAT1, ITGB4, COL4A5, CDKN1C, MME, VIM, CDKN1A, PLCE1, ACTN4, MYH9, RPL37A, WT1, FORMIN INF2, TRPC6, INF2, PCNA, MKI67, CDH2, CLDN1, COL4A3, COL4A4, LIMS1, CD80, NOTCH1, CTNNB1, LRP6, LRP5, TLN1, ILK, ITGB1, ITGA3, DAG1, PARVA, UTRN, WNT1

Compounds: CsA (PubChem-compound 5284373), RITUXIMAB (CAS 174722-31-7), MYCOPHENOLATE MOFETIL (PubChem-compound 5281078)

Diagram labels: Podocyte-associated genetic glomerular diseases; Legend; TRANSMISSION; CHROMOSOME; PROTEIN; GENE; TYPE; TT: Therapeutic target increase; 19Q13.1; Autosomal recessive; TT: Therapeutic target decrease; 1Q25-Q31; 10Q23; 6P12.3; Autosomal dominant / Autosomal recessive; 19Q13; Autosomal dominant; 11Q21-22; 14Q; 15Q21-Q22; 9Q33.3; 4Q21.1; 11P15.5; 17Q25; 3P21; NUCLEUS; Maternal; PODOCYTE; 11P13; 2Q35; Complex; 22Q12.3; GLOMERULAR BASEMENT MEMBRANE; F-ACTIN; PKA; NORMAL PODOCYTE; Y-SECRETASE; NORMAL EPITOPES; Proteins involved in podocyte cytoskeleton; SLIT DIAPHRAGM DISRUPTION; PAX
Notes on components:
- CDH2: "CADHERIN" originally
References:
- Hu, G et al. (2013) Mechanism of podocyte detachment: Targeting transmembrane molecules between podocytes and glomerular basement membrane Biomedicine & Aging Pathology. DOI doi.org/10.1016/j.biomag.2013.01.007
- Howie AJ (2011) Problems with 'focal segmental glomerulosclerosis'. Pediatr Nephrol. PMID 21125407
- Reiser J et al. (2010) Toward the development of podocyte-specific drugs. Kidney Int. PMID 20130528
- Gebeshuber CA et al. (2013) Focal segmental glomerulosclerosis is induced by microRNA-193a and its downregulation of WT1. Nat Med. PMID 23502960
- Canaud G et al. (2010) Therapeutic approach to focal and segmental glomerulosclerosis recurrence in kidney transplant recipients. Transplant Rev (Orlando). PMID 20537521
- Kato H et al. (2012) Repair problems in podocytes: Wnt, Notch, and glomerulosclerosis. Semin Nephrol. PMID 22958489
- Rood IM et al. (2012) Genetic causes of focal segmental glomerulosclerosis: implications for clinical practice. Nephrol Dial Transplant. PMID 22334613
- Meyrier A (2011) Focal and segmental glomerulosclerosis: multiple pathways are involved. Semin Nephrol. PMID 21839365